Gibberellin biosynthesis I (non C-3, non C-13 hydroxylation)

Organism: Saccharum spontaneum
Source: Plant Reactome R-SSP-1119625; GO: gibberellin biosynthetic process (GO:0009686)

Inferred computationally, by protein orthology, from the curated rice pathway; names of forms and residue numbers follow that pathway's proteins.

Parent pathway: Hormone signaling, transport, and metabolism

Steps in order:

Step 1. GA12+O2+alpha-ketoglutarate->GA15+CO2+succinate
Inputs: GA12 + O2 + 2OG
Outputs: GA15 + CO2 + SUCCA
Takes place in: cytosol
Where:
  GA12 = gibberellin A12
  2OG = 2-oxoglutarate(2-)
  GA15 = gibberellin A15 (diacid form)
  SUCCA = succinate(2-)
Followed by: step 2

Step 2. GA15+alpha-ketoglutarate+O2->GA24+succinate+CO2+H2O
Inputs: GA15 + 2OG + O2
Outputs: GA24 + SUCCA + CO2 + H2O
Takes place in: cytosol
Catalysed by: gibberellin 20-oxidase, 2-oxoglutarate-dependent dioxygenase activity (EC 1.14.11)
Where:
  GA24 = gibberellin A24
  gibberellin 20-oxidase = any of Homologues of gibberellin 2-beta-dioxygenase 7 (LOC_OS07G01340.1), Sspon.03G0025440-1A
  Homologues of gibberellin 2-beta-dioxygenase 7 (LOC_OS07G01340.1) = any of Sspon.02G0026240-1A, Sspon.02G0026240-2C
Followed by: step 4, step 3

Step 3. GA24+O2+alpha-ketoglutarate->GA9+CO2+succinate
Inputs: GA24 + O2 + 2OG
Outputs: GA9 + CO2 + SUCCA
Takes place in: cytosol
Where:
  GA9 = gibberellin A9

Step 4. GA24+O2+alpha-ketoglutarate->GA25+CO2+succinate
Inputs: GA24 + O2 + 2OG
Outputs: GA25 + CO2 + SUCCA
Takes place in: cytosol
Where:
  GA25 = gibberellin A25

Participating genes (3): Sspon.02G0026240-1A, Sspon.02G0026240-2C, Sspon.03G0025440-1A